Organism: Mycoplasmopsis bovis PG45. Proteins placed by automatic annotation (unreviewed entries).

Sub-pathway: AMP from ADP
Step 1 of 1: adenylate kinase (EC 2.7.4.3). Genes: adk (MBOVPG45_0288, A0A454APG2)
  AMP + ATP = 2 ADP [RHEA:12973]

Sub-pathway: AMP from adenine
Step 1 of 1: adenine phosphoribosyltransferase (EC 2.4.2.7). Genes: apt (MBOVPG45_0796, A0A454APJ2)
  AMP + diphosphate = 5-phospho-alpha-D-ribose 1-diphosphate + adenine [RHEA:16609]

Pathway: AMP biosynthesis via salvage pathway (purine metabolism) in Mycoplasmopsis bovis PG45.
